Organism: Thermococcus gorgonarius. Proteins placed by automatic annotation (unreviewed entries).

Member: pyridoxal 5'-phosphate synthase (glutamine hydrolyzing) (EC 4.3.3.6). Genes: pdxS (A3K92_06620, A0A2Z2M5E0)
  aldehydo-D-ribose 5-phosphate + D-glyceraldehyde 3-phosphate + L-glutamine = pyridoxal 5'-phosphate + L-glutamate + phosphate + 3 H2O + H(+) [RHEA:31507]
Member: pyridoxal 5'-phosphate synthase (glutamine hydrolyzing) (EC 4.3.3.6); glutaminase (EC 3.5.1.2). Genes: pdxT (A3K92_06625, A0A2Z2MGS9)
  aldehydo-D-ribose 5-phosphate + D-glyceraldehyde 3-phosphate + L-glutamine = pyridoxal 5'-phosphate + L-glutamate + phosphate + 3 H2O + H(+) [RHEA:31507]
  L-glutamine + H2O = L-glutamate + NH4(+) [RHEA:15889]

Pathway: pyridoxal 5'-phosphate biosynthesis (cofactor biosynthesis) in Thermococcus gorgonarius.
